AMP biosynthesis via salvage pathway in Antrihabitans stalactiti

Class: Purine metabolism. Proteins placed by automatic annotation (unreviewed entries).

Sub-pathway: AMP from ADP
Step 1 of 1: adenylate kinase (EC 2.7.4.3). Genes: adk (FGL95_14770, A0A848KDI0)
  AMP + ATP = 2 ADP [RHEA:12973]

Sub-pathway: AMP from adenine
Step 1 of 1: adenine phosphoribosyltransferase (EC 2.4.2.7). Genes: apt (FGL95_01105, A0A848K8L8)
  AMP + diphosphate = 5-phospho-alpha-D-ribose 1-diphosphate + adenine [RHEA:16609]
